EMBL GEMs Bordetella bronchialis AU3182: Purine and Pyrimidine Biosynthesis
Organism: Bordetella bronchialis AU3182
22 reactions and 21 genes.
The model file names no subsystems; reactions are grouped by the subsystem or pathway that their identifiers have in BiGG, VMH, KEGG or MetaCyc, so a group may be only a fragment of its pathway.

- L-Aspartate + GTP + IMP -> N6-(1,2-Dicarboxyethyl)-AMP + GDP + 2 H+ + Phosphate in the cytosol. Adenylosuccinate synthase (EC 6.3.4.4), encoded by WP_066347278.1.
- N6-(1,2-Dicarboxyethyl)-AMP <-> AMP + Fumarate in the cytosol. Adenylsuccinate lyase (EC 4.3.2.2), encoded by WP_066343644.1 or WP_066352286.1.
- (S)-2-[5-Amino-1-(5-phospho-D-ribosyl)imidazole-4-carboxamido]succinate <-> 5-Amino-1-(5-Phospho-D-ribosyl)imidazole-4-carboxamide + Fumarate in the cytosol. Adenylosuccinate lyase (EC 4.3.2.2), encoded by WP_066343644.1 or WP_066352286.1.
- 10-Formyltetrahydrofolate + 5-Amino-1-(5-Phospho-D-ribosyl)imidazole-4-carboxamide <-> 5-Formamido-1-(5-phospho-D-ribosyl)imidazole-4-carboxamide + 5,6,7,8-Tetrahydrofolate in the cytosol. Phosphoribosylaminoimidazolecarboxamide formyltransferase (EC 2.1.2.3), encoded by WP_066345311.1.
- H2O + IMP <-> 5-Formamido-1-(5-phospho-D-ribosyl)imidazole-4-carboxamide in the cytosol. IMP cyclohydrolase (EC 3.5.4.10), encoded by WP_066345311.1.
- 10-Formyltetrahydrofolate + N1-(5-Phospho-D-ribosyl)glycinamide <-> N2-Formyl-N1-(5-phospho-D-ribosyl)glycinamide + H+ + 5,6,7,8-Tetrahydrofolate in the cytosol. Phosphoribosylglycinamide formyltransferase (EC 2.1.2.2), encoded by WP_066351944.1.
- ATP + N2-Formyl-N1-(5-phospho-D-ribosyl)glycinamide + L-Glutamine + H2O -> ADP + 2-(Formamido)-N1-(5-phospho-D-ribosyl)acetamidine + L-Glutamate + H+ + Phosphate in the cytosol. Phosphoribosylformylglycinamidine synthase (EC 6.3.5.3), encoded by WP_066351761.1.
- ATP + 2-(Formamido)-N1-(5-phospho-D-ribosyl)acetamidine -> ADP + 5-amino-1-(5-phospho-D-ribosyl)imidazole + 2 H+ + Phosphate in the cytosol. Phosphoribosylaminoimidazole synthase (EC 6.3.3.1), encoded by WP_066345555.1.
- L-Aspartate + Carbamoyl phosphate -> N-Carbamoyl-L-aspartate + H+ + Phosphate in the cytosol. Aspartate carbamoyltransferase (EC 2.1.3.2), encoded by WP_066347377.1.
- (S)-Dihydroorotate + H2O <-> N-Carbamoyl-L-aspartate + H+ in the cytosol. Dihydroorotase (EC 3.5.2.3), encoded by WP_066343330.1 or WP_066354565.1.
- ATP + L-Glutamine + H2O + UTP -> ADP + CTP + L-Glutamate + 2 H+ + Phosphate in the cytosol. CTP synthase (glutamine) (EC 6.3.4.2), encoded by WP_066346857.1.
- (S)-Dihydroorotate + Ubiquinone-8 -> Orotate + Ubiquinol-8 in the cytosol. Dihydoorotic acid dehydrogenase (quinone8), encoded by WP_066345358.1.
- Orotidine 5'-phosphate + Diphosphate <-> Orotate + 5-Phospho-alpha-D-ribose 1-diphosphate in the cytosol. Orotate phosphoribosyltransferase (EC 2.4.2.10), encoded by WP_066356168.1.
- L-Glutamine + H2O + 5-Phospho-alpha-D-ribose 1-diphosphate -> L-Glutamate + Diphosphate + 5-Phospho-beta-D-ribosylamine in the cytosol. Glutamine phosphoribosyldiphosphate amidotransferase (EC 2.4.2.14), encoded by WP_066349076.1.
- ATP + Glycine + 5-Phospho-beta-D-ribosylamine <-> ADP + N1-(5-Phospho-D-ribosyl)glycinamide + H+ + Phosphate in the cytosol. Phosphoribosylglycinamide synthase (EC 6.3.4.13), encoded by WP_066352366.1.
- ATP + Formate + N1-(5-Phospho-D-ribosyl)glycinamide -> ADP + N2-Formyl-N1-(5-phospho-D-ribosyl)glycinamide + H+ + Phosphate in the cytosol. GAR transformylase-T (EC 2.1.2.-), encoded by WP_066343586.1.
- (S)-Dihydroorotate + Menaquinone 8 -> Menaquinol 8 + Orotate in the cytosol. Dihydroorotic acid (menaquinone-8), encoded by WP_066345358.1.
- (S)-Dihydroorotate + O2 -> Hydrogen peroxide + Orotate in the cytosol. Dihydoorotic acid dehydrogenase  irreversible (EC 1.3.99.11), encoded by WP_066345358.1.
- H2O + IMP + NAD+ -> H+ + NADH + Xanthosine 5'-phosphate in the cytosol. IMP dehydrogenase (EC 1.1.1.205), encoded by WP_066351732.1.
- ATP + L-Glutamine + H2O + Xanthosine 5'-phosphate -> AMP + L-Glutamate + GMP + 2 H+ + Diphosphate in the cytosol. GMP synthase (EC 6.3.5.2), encoded by WP_066351722.1 or WP_066358899.1.
- H+ + Orotidine 5'-phosphate -> CO2 + UMP in the cytosol. Orotidine-5'-phosphate decarboxylase (EC 4.1.1.23), encoded by WP_066344104.1.
- 5-amino-1-(5-phospho-D-ribosyl)imidazole-4-carboxylate + L-Aspartate + ATP -> (S)-2-[5-Amino-1-(5-phospho-D-ribosyl)imidazole-4-carboxamido]succinate + ADP + H+ + Phosphate in the cytosol. Phosphoribosylaminoimidazolesuccinocarboxamide synthase (EC 6.3.2.6), encoded by WP_066345133.1.

Genes: WP_066343644.1, WP_066352286.1, WP_066347278.1, WP_066345311.1, WP_066347377.1, WP_066346857.1, WP_066345358.1, WP_066343330.1, WP_066354565.1, WP_066351944.1, WP_066343586.1, WP_066349076.1, WP_066351722.1, WP_066358899.1, WP_066351732.1, WP_066344104.1, WP_066356168.1, WP_066352366.1, WP_066345555.1, WP_066345133.1, WP_066351761.1